A KEGG organism pathway
Organism: Mycobacterium tuberculosis H37Rv (Prokaryotes > Bacteria > Actinomycetota > Mycobacterium)
Genes are placed on KEGG's reference pathway by orthology. The organism may not use every step.

Reaction sequence 1 (genes listed for only part of it)
Step 1: L-Aspartate => 4-Phospho-L-aspartate. ATP + L-Aspartate <=> ADP + 4-Phospho-L-aspartate (R00480, EC 2.7.2.4). Catalysed by aspartate kinase: RVBD_3709c.
Step 2: 4-Phospho-L-aspartate => L-Aspartate 4-semialdehyde. L-Aspartate 4-semialdehyde + Orthophosphate + NADP+ <=> 4-Phospho-L-aspartate + NADPH + H+ (R02291, EC 1.2.1.11). Catalysed by aspartate-semialdehyde dehydrogenase: RVBD_3708c.
Step 3: L-Aspartate 4-semialdehyde <=> L-Homoserine. L-Homoserine + NAD+ <=> L-Aspartate 4-semialdehyde + NADH + H+ (R01773, EC 1.1.1.3). Catalysed by homoserine dehydrogenase: RVBD_1294. Alternatively: L-Homoserine + NADP+ <=> L-Aspartate 4-semialdehyde + NADPH + H+ (R01775, EC 1.1.1.3). Catalysed by homoserine dehydrogenase: RVBD_1294.
Step 4: L-Homoserine <=> O-Succinyl-L-homoserine. Succinyl-CoA + L-Homoserine <=> CoA + O-Succinyl-L-homoserine (R01777, EC 2.3.1.46). Catalysed by homoserine O-acetyltransferase/O-succinyltransferase: RVBD_3341.
Step 5: O-Succinyl-L-homoserine => L-Cystathionine. O-Succinyl-L-homoserine + L-Cysteine <=> L-Cystathionine + Succinate (R03260, EC 2.5.1.48). Catalysed by cystathionine gamma-synthase: RVBD_1079.
Step 6: From the product of step 3: L-Homoserine => O-Phospho-L-homoserine. ATP + L-Homoserine <=> ADP + O-Phospho-L-homoserine (R01771, EC 2.7.1.39). Catalysed by homoserine kinase: RVBD_1296.
Step 7: O-Phospho-L-homoserine => L-Cystathionine. Reaction R13363. No gene is listed for this step.
Step 8: L-Cystathionine => L-Homocysteine. L-Cystathionine + H2O <=> L-Homocysteine + Ammonia + Pyruvate (R01286, EC 4.4.1.13). Catalysed by cysteine-S-conjugate beta-lyase: RVBD_0075, RVBD_2294.
Step 9: L-Homocysteine => L-Methionine. 5-Methyltetrahydrofolate + L-Homocysteine <=> Tetrahydrofolate + L-Methionine (R00946, EC 2.1.1.13). Catalysed by 5-methyltetrahydrofolate--homocysteine methyltransferase: RVBD_2124c. Alternatively: 5-Methyltetrahydropteroyltri-L-glutamate + L-Homocysteine <=> Tetrahydropteroyltri-L-glutamate + L-Methionine (R04405, EC 2.1.1.14). Catalysed by 5-methyltetrahydropteroyltriglutamate--homocysteine methyltransferase: RVBD_1133c.

Reaction sequence 2
Step 1: L-Serine <=> O-Acetyl-L-serine. L-Serine + Acetyl-CoA <=> O-Acetyl-L-serine + CoA (R00586, EC 2.3.1.30). Catalysed by serine O-acetyltransferase: RVBD_2335.
Step 2: O-Acetyl-L-serine + Hydrogen sulfide => L-Cysteine. O-Acetyl-L-serine + Hydrogen sulfide <=> L-Cysteine + Acetate (R00897, EC 2.5.1.47). Catalysed by cysteine synthase: RVBD_2334, RVBD_3684.

Reaction sequence 3 (genes listed for only part of it)
Step 1: L-Methionine => S-Adenosyl-L-methionine. Orthophosphate + Diphosphate + S-Adenosyl-L-methionine <=> ATP + L-Methionine + H2O (R00177, EC 2.5.1.6). Catalysed by S-adenosylmethionine synthetase: RVBD_1392.
Step 2: S-Adenosyl-L-methionine => S-Adenosyl-L-homocysteine. Reaction R04858. No gene is listed for this step.
Step 3: S-Adenosyl-L-homocysteine => L-Homocysteine. S-Adenosyl-L-homocysteine + H2O <=> Adenosine + L-Homocysteine (R00192, EC 3.13.2.1). Catalysed by adenosylhomocysteinase: RVBD_3248c.
Step 4: L-Serine + L-Homocysteine => L-Cystathionine. L-Serine + L-Homocysteine <=> L-Cystathionine + H2O (R01290, EC 4.2.1.22). Catalysed by cystathionine beta-synthase: RVBD_1077.

Further reactions
* S-Adenosylmethioninamine => 5'-Methylthioadenosine. S-Adenosylmethioninamine + Putrescine <=> 5'-Methylthioadenosine + Spermidine (R01920, EC 2.5.1.16). Catalysed by spermidine synthase: RVBD_2601.
* 5'-Methylthioadenosine => 5-Methylthio-D-ribose. 5'-Methylthioadenosine + H2O <=> Adenine + 5-Methylthio-D-ribose (R01401, EC 3.2.2.9). Catalysed by adenosylhomocysteine nucleosidase: RVBD_0091.
* 5'-Methylthioadenosine => S-Methyl-5-thio-D-ribose 1-phosphate. 5'-Methylthioadenosine + Orthophosphate <=> Adenine + S-Methyl-5-thio-D-ribose 1-phosphate (R01402, EC 2.4.2.28). Catalysed by 5'-methylthioadenosine phosphorylase: RVBD_0535; purine-nucleoside/S-methyl-5'-thioadenosine phosphorylase / adenosine deaminase: RVBD_2149c.
* S-Adenosyl-L-homocysteine => S-Ribosyl-L-homocysteine. S-Adenosyl-L-homocysteine + H2O <=> S-Ribosyl-L-homocysteine + Adenine (R00194, EC 3.2.2.9). Catalysed by adenosylhomocysteine nucleosidase: RVBD_0091.
* Methanethiol => L-Methionine. O-Acetyl-L-homoserine + Methanethiol <=> L-Methionine + Acetate (R00651, EC 2.5.1.49). Catalysed by O-acetylhomoserine (thiol)-lyase: RVBD_3340.
* L-Homocysteine => L-Methionine. S-Methyl-L-methionine + L-Homocysteine <=> 2 L-Methionine (R11063, EC 2.1.1.10). Catalysed by homocysteine S-methyltransferase: RVBD_2458.
* L-Homoserine => O-Acetyl-L-homoserine. Acetyl-CoA + L-Homoserine <=> CoA + O-Acetyl-L-homoserine (R01776, EC 2.3.1.31). Catalysed by homoserine O-acetyltransferase/O-succinyltransferase: RVBD_3341.
* O-Acetyl-L-homoserine => L-Homocysteine. O-Acetyl-L-homoserine + Hydrogen sulfide <=> L-Homocysteine + Acetate (R01287, EC 2.5.1.49). Catalysed by O-acetylhomoserine (thiol)-lyase: RVBD_3340.
* O-Acetyl-L-homoserine => L-Homocysteine. O-Acetyl-L-homoserine + Thiosulfate + Thioredoxin + H+ <=> L-Homocysteine + Sulfite + Thioredoxin disulfide + Acetate (R02026). Catalysed by cystathionine gamma-synthase: RVBD_1079; O-acetylhomoserine (thiol)-lyase: RVBD_3340.
* O-Acetyl-L-homoserine => L-Cystathionine. O-Acetyl-L-homoserine + L-Cysteine <=> L-Cystathionine + Acetate (R03217, EC 2.5.1.48). Catalysed by cystathionine gamma-synthase: RVBD_1079.
* O-Succinyl-L-homoserine => 2-Oxobutanoate. O-Succinyl-L-homoserine + H2O <=> 2-Oxobutanoate + Succinate + Ammonia (R00999, EC 2.5.1.48). Catalysed by cystathionine gamma-synthase: RVBD_1079.
* 2-Oxobutanoate <=> (S)-2-Aminobutanoate. (S)-2-Aminobutanoate + 2-Oxoglutarate <=> 2-Oxobutanoate + L-Glutamate (R10991, EC 2.6.1.42). Catalysed by branched-chain amino acid aminotransferase: RVBD_2210c.
* (S)-2-Aminobutanoate => gamma-L-Glutamyl-L-2-aminobutyrate. ATP + L-Glutamate + (S)-2-Aminobutanoate <=> ADP + Orthophosphate + gamma-L-Glutamyl-L-2-aminobutyrate (R10993, EC 6.3.2.2). Catalysed by glutamate---cysteine ligase: RVBD_3704c.
* O-Succinyl-L-homoserine => L-Homocysteine. O-Succinyl-L-homoserine + Hydrogen sulfide <=> L-Homocysteine + Succinate (R01288, EC 2.5.1.48, 2.5.1.-). Catalysed by cystathionine gamma-synthase: RVBD_1079; O-succinylhomoserine sulfhydrylase: RVBD_0391.
* L-Cysteine <=> Pyruvate. L-Cysteine + H2O <=> Hydrogen sulfide + Pyruvate + Ammonia (R00782, EC 4.4.1.13). Catalysed by cysteine-S-conjugate beta-lyase: RVBD_0075, RVBD_2294.
* Mercaptopyruvate => Pyruvate. Mercaptopyruvate + Thioredoxin <=> Hydrogen sulfide + Pyruvate + Thioredoxin disulfide (R03105, EC 2.8.1.2). Catalysed by thiosulfate/3-mercaptopyruvate sulfurtransferase: RVBD_0815c, RVBD_2291, RVBD_3117, RVBD_3283.
* L-Cystine => Thiocysteine. L-Cystine + H2O <=> Pyruvate + Ammonia + Thiocysteine (R02408, EC 4.4.1.13). Catalysed by cysteine-S-conjugate beta-lyase: RVBD_0075, RVBD_2294.
* L-Serine => Dehydroalanine. L-Serine <=> Dehydroalanine + H2O (R00590, EC 4.3.1.17). Catalysed by L-serine dehydratase: RVBD_0069c.
* O-Phospho-L-serine <=> 3-Phosphonooxypyruvate. O-Phospho-L-serine + 2-Oxoglutarate <=> 3-Phosphonooxypyruvate + L-Glutamate (R04173, EC 2.6.1.52). Catalysed by phosphoserine aminotransferase: RVBD_0884c.
* 3-Phosphonooxypyruvate <=> 3-Phospho-D-glycerate. 3-Phospho-D-glycerate + NAD+ <=> 3-Phosphonooxypyruvate + NADH + H+ (R01513, EC 1.1.1.95). Catalysed by D-3-phosphoglycerate dehydrogenase / 2-oxoglutarate reductase: RVBD_0728c, RVBD_2996c.
* O-Phospho-L-serine => L-Cysteine. O-Phospho-L-serine + Hydrogen sulfide <=> L-Cysteine + Orthophosphate (R07274, EC 2.5.1.47). Catalysed by cysteine synthase: RVBD_2334, RVBD_3684.
* O-Phospho-L-serine => S-Sulfo-L-cysteine. O-Phospho-L-serine + Thiosulfate <=> S-Sulfo-L-cysteine + Orthophosphate (R12092, EC 2.8.5.1). Catalysed by S-sulfo-L-cysteine synthase (3-phospho-L-serine-dependent): RVBD_0848.
* (2R)-3-Sulfolactate <=> 3-Sulfopyruvate. (2R)-3-Sulfolactate + NAD+ <=> 3-Sulfopyruvate + NADH + H+ (R07136, EC 1.1.1.37). Catalysed by malate dehydrogenase: RVBD_1240.

Name of this pathway: Cysteine and methionine metabolism - Mycobacterium tuberculosis H37Rv
KEGG pathway mtv00270
Class: Metabolism > Amino acid metabolism

Modules complete in this genome
* Cysteine biosynthesis, serine => cysteine (M00021)
* Methionine biosynthesis, aspartate => homoserine => methionine (M00017)
